Organism: Homo sapiens

Components:
1. SYCE3 (Synaptonemal complex central element protein 3, UniProt A1L190)
2. PEX11B (Peroxisomal membrane protein 11B, UniProt O96011)
3. CENPE (Centromere-associated protein E, UniProt Q02224)
4. CAMSAP2 (Calmodulin-regulated spectrin-associated protein 2, UniProt Q08AD1)
5. PKN1 (Serine/threonine-protein kinase N1, UniProt Q16512)
6. MAP3K15 (Mitogen-activated protein kinase kinase kinase 15, UniProt Q6ZN16)

hu.MAP: huMAP3_06669.1
Evidence: machine learning method evidence used in automatic assertion (ECO:0008004)

Complex: Predicted complex CAMSAP2-CENPE-MAP3K15-PEX11B and others
Complex Portal accession: CPX-20665